L-tryptophan biosynthesis in Pichia kudriavzevii

Class: Amino-acid biosynthesis. Proteins placed by automatic annotation (unreviewed entries).

Sub-pathway: L-tryptophan from chorismate
Step 4 of 5: indole-3-glycerol-phosphate synthase (EC 4.1.1.48); anthranilate synthase (EC 4.1.3.27). Genes: C5L36_0D02160 (A0A099P091)
  1-(2-carboxyphenylamino)-1-deoxy-D-ribulose 5-phosphate + H(+) = (1S,2R)-1-C-(indol-3-yl)glycerol 3-phosphate + CO2 + H2O [RHEA:23476]
  chorismate + L-glutamine = anthranilate + pyruvate + L-glutamate + H(+) [RHEA:21732]
Step 5 of 5: tryptophan synthase (EC 4.2.1.20). Genes: C5L36_0B03480 (A0A099NZ13)
  (1S,2R)-1-C-(indol-3-yl)glycerol 3-phosphate + L-serine = D-glyceraldehyde 3-phosphate + L-tryptophan + H2O [RHEA:10532]

Not placed at a step:
Other members. Genes: C5L36_0B08250 (A7ULH8), C5L36_0A00130 (A0A2U9QWM1)
